UDP-N-acetyl-alpha-D-glucosamine biosynthesis in Pseudonocardia alni

Class: Nucleotide-sugar biosynthesis. Proteins placed by automatic annotation (unreviewed entries).

Sub-pathway: UDP-N-acetyl-alpha-D-glucosamine from N-acetyl-alpha-D-glucosamine 1-phosphate
Step 1 of 1: UDP-N-acetylglucosamine diphosphorylase (EC 2.7.7.23); glucosamine-1-phosphate N-acetyltransferase (EC 2.3.1.157). Genes: glmU (HDA37_002319, A0A852W5J0)
  N-acetyl-alpha-D-glucosamine 1-phosphate + UTP + H(+) = UDP-N-acetyl-alpha-D-glucosamine + diphosphate [RHEA:13509]
  alpha-D-glucosamine 1-phosphate + acetyl-CoA = N-acetyl-alpha-D-glucosamine 1-phosphate + CoA + H(+) [RHEA:13725]
